L-tryptophan degradation via pyruvate pathway in Suttonella indologenes

Class: Amino-acid degradation. Proteins placed by automatic annotation (unreviewed entries).

Sub-pathway: indole and pyruvate from L-tryptophan
Step 1 of 1: tryptophanase (EC 4.1.99.1). Genes: tnaA (NCTC10717_00228, A0A380MI75)
  L-tryptophan + H2O = indole + pyruvate + NH4(+) [RHEA:19553]
